One carbon pool by folate - Nocardia arthritidis
KEGG pathway nah00670
Organism: Nocardia arthritidis (Prokaryotes > Bacteria > Actinomycetota > Nocardia)
Projected from a reference pathway through KEGG orthologs, so not all of it need apply to this organism.
Only part of this genome's gene assignments is listed here.
Class: Metabolism > Metabolism of cofactors and vitamins

[Betaine biosynthesis, choline => betaine (module M00555, complete in this genome)]
1. Choline => Betaine aldehyde. Choline + Oxygen <=> Betaine aldehyde + Hydrogen peroxide (R01022, EC 1.1.3.17). Catalysed by choline oxidase: F5544_24845.
2. Betaine aldehyde => Betaine. Betaine aldehyde + NAD+ + H2O <=> Betaine + NADH + 2 H+ (R02565, EC 1.2.1.8). Catalysed by betaine-aldehyde dehydrogenase: F5544_17690, F5544_24855. Alternatively: Betaine aldehyde + NADP+ + H2O <=> Betaine + NADPH + 2 H+ (R02566, EC 1.2.1.8). Catalysed by betaine-aldehyde dehydrogenase: F5544_17690, F5544_24855. Alternatively: Betaine aldehyde + Oxygen + H2O <=> Betaine + Hydrogen peroxide (R08211, EC 1.1.3.17). Catalysed by choline oxidase: F5544_24845.

[Methionine degradation (module M00035, complete in this genome)]
1. L-Methionine => S-Adenosyl-L-methionine. Orthophosphate + Diphosphate + S-Adenosyl-L-methionine <=> ATP + L-Methionine + H2O (R00177, EC 2.5.1.6). Catalysed by S-adenosylmethionine synthetase: F5544_27870.
2. S-Adenosyl-L-methionine => S-Adenosyl-L-homocysteine. S-Adenosyl-L-methionine + DNA cytosine <=> S-Adenosyl-L-homocysteine + 5-Methylcytosine in DNA (R04858, EC 2.1.1.37). Catalysed by DNA (cytosine-5)-methyltransferase 1: dcm (F5544_01165), F5544_06875, F5544_09935, F5544_13635, dcm (F5544_34445), dcm (F5544_34450).
3. S-Adenosyl-L-homocysteine => L-Homocysteine. S-Adenosyl-L-homocysteine + H2O <=> Adenosine + L-Homocysteine (R00192, EC 3.13.2.1). Catalysed by adenosylhomocysteinase: F5544_37035.
4. L-Serine + L-Homocysteine => L-Cystathionine. L-Serine + L-Homocysteine <=> L-Cystathionine + H2O (R01290, EC 4.2.1.22). Catalysed by cystathionine beta-synthase: F5544_38915, F5544_39365.

[C1-unit interconversion, prokaryotes (module M00140, partly present)]
1. Tetrahydrofolate <=> 5,10-Methylenetetrahydrofolate. 5,10-Methylenetetrahydrofolate + Glycine + H2O <=> Tetrahydrofolate + L-Serine (R00945, EC 2.1.2.1). Catalysed by glycine hydroxymethyltransferase: F5544_24835, F5544_38415.
2. 5,10-Methylenetetrahydrofolate <=> 5,10-Methenyltetrahydrofolate. 5,10-Methylenetetrahydrofolate + NADP+ <=> 5,10-Methenyltetrahydrofolate + NADPH (R01220, EC 1.5.1.5). Catalysed by methylenetetrahydrofolate dehydrogenase (NADP+) / methenyltetrahydrofolate cyclohydrolase: F5544_27005.
3. 5,10-Methenyltetrahydrofolate <=> 10-Formyltetrahydrofolate. 5,10-Methenyltetrahydrofolate + H2O <=> 10-Formyltetrahydrofolate + H+ (R01655, EC 3.5.4.9). Catalysed by methylenetetrahydrofolate dehydrogenase (NADP+) / methenyltetrahydrofolate cyclohydrolase: F5544_27005; methenyltetrahydrofolate cyclohydrolase: F5544_26930.
4. 10-Formyltetrahydrofolate <=> Tetrahydrofolate. Reaction R00943.

[Further reactions]
Tetrahydrofolate + N,N-Dimethylglycine => 5,10-Methylenetetrahydrofolate + Sarcosine. N,N-Dimethylglycine + Tetrahydrofolate + Oxygen <=> Sarcosine + 5,10-Methylenetetrahydrofolate + Hydrogen peroxide (R01564, EC 1.5.3.10). Catalysed by dimethylglycine oxidase: F5544_24870.
5-Methyltetrahydrofolate <=> Tetrahydrofolate. 5-Methyltetrahydrofolate + L-Homocysteine <=> Tetrahydrofolate + L-Methionine (R00946, EC 2.1.1.13). Catalysed by 5-methyltetrahydrofolate--homocysteine methyltransferase: F5544_26780, F5544_26785.
Tetrahydrofolate <=> 5,10-Methylenetetrahydrofolate. [Protein]-S8-aminomethyldihydrolipoyllysine + Tetrahydrofolate <=> Dihydrolipoylprotein + 5,10-Methylenetetrahydrofolate + Ammonia (R04125, EC 2.1.2.10). Catalysed by glycine cleavage system T protein (aminomethyltransferase): gcvT (F5544_14880).
5,10-Methylenetetrahydrofolate <=> Dihydrofolate. dUMP + 5,10-Methylenetetrahydrofolate <=> Dihydrofolate + dTMP (R02101, EC 2.1.1.45). Catalysed by thymidylate synthase: F5544_40330.
Dihydrofolate <=> Tetrahydrofolate. Tetrahydrofolate + NAD+ <=> Dihydrofolate + NADH + H+ (R00936, EC 1.5.1.3). Catalysed by dihydrofolate reductase: F5544_08665, F5544_40335.
Dihydrofolate <=> Tetrahydrofolate. Tetrahydrofolate + NADP+ <=> Dihydrofolate + NADPH + H+ (R00939, EC 1.5.1.3). Catalysed by dihydrofolate reductase: F5544_08665, F5544_40335.
5,10-Methylenetetrahydrofolate => 5-Methyltetrahydrofolate. 5-Methyltetrahydrofolate + NAD+ <=> 5,10-Methylenetetrahydrofolate + NADH + H+ (R07168, EC 1.5.1.54). Catalysed by methylenetetrahydrofolate reductase (NADH): F5544_15130.
5,10-Methenyltetrahydrofolate => Folinic acid. Folinic acid <=> 5,10-Methenyltetrahydrofolate + H2O (R02300, EC 2.1.2.10). Catalysed by glycine cleavage system T protein (aminomethyltransferase): gcvT.
Folinic acid => 5,10-Methenyltetrahydrofolate. ATP + Folinic acid + H+ <=> ADP + Orthophosphate + 5,10-Methenyltetrahydrofolate (R02301, EC 6.3.3.2). Catalysed by 5-formyltetrahydrofolate cyclo-ligase: F5544_40015.
5,10-Methenyltetrahydrofolate => Tetrahydrofolate. 5'-Phosphoribosylglycinamide + 5,10-Methenyltetrahydrofolate + H2O <=> 5'-Phosphoribosyl-N-formylglycinamide + Tetrahydrofolate (R04326, EC 2.1.2.2). Catalysed by phosphoribosylglycinamide formyltransferase 1: F5544_40170.
10-Formyltetrahydrofolate => Tetrahydrofolate. 10-Formyltetrahydrofolate + H2O <=> Formate + Tetrahydrofolate (R00944, EC 3.5.1.10). Catalysed by formyltetrahydrofolate deformylase: purU (F5544_41530).
10-Formyltetrahydrofolate <=> Tetrahydrofolate. 10-Formyltetrahydrofolate + 5'-Phosphoribosylglycinamide <=> Tetrahydrofolate + 5'-Phosphoribosyl-N-formylglycinamide (R04325, EC 2.1.2.2). Catalysed by phosphoribosylglycinamide formyltransferase 1: F5544_40170.
10-Formyltetrahydrofolate <=> Tetrahydrofolate. 10-Formyltetrahydrofolate + 1-(5'-Phosphoribosyl)-5-amino-4-imidazolecarboxamide <=> Tetrahydrofolate + 1-(5'-Phosphoribosyl)-5-formamido-4-imidazolecarboxamide (R04560, EC 2.1.2.3). Catalysed by phosphoribosylaminoimidazolecarboxamide formyltransferase / IMP cyclohydrolase: purH (F5544_40165).
Folate => Tetrahydrofolate. Tetrahydrofolate + 2 NAD+ <=> Folate + 2 NADH + 2 H+ (R00937, EC 1.5.1.3). Catalysed by dihydrofolate reductase: F5544_08665, F5544_40335.
Folate => Tetrahydrofolate. Tetrahydrofolate + 2 NADP+ <=> Folate + 2 NADPH + 2 H+ (R00940, EC 1.5.1.3). Catalysed by dihydrofolate reductase: F5544_08665, F5544_40335.
Folate <=> Dihydrofolate. Dihydrofolate + NAD+ <=> Folate + NADH + H+ (R02235, EC 1.5.1.3). Catalysed by dihydrofolate reductase: F5544_08665, F5544_40335.
Folate <=> Dihydrofolate. Dihydrofolate + NADP+ <=> Folate + NADPH + H+ (R02236, EC 1.5.1.3). Catalysed by dihydrofolate reductase: F5544_08665, F5544_40335.

[Other genes on the map]
gcvP (F5544_20560): aminomethyl-transferring glycine dehydrogenase [K00281; EC 1.4.4.2]
lpdA (F5544_18910): dihydrolipoyl dehydrogenase [K00382; EC 1.8.1.4]
lpdA (F5544_41940): dihydrolipoyl dehydrogenase [K00382; EC 1.8.1.4]
gcvH (F5544_20525): glycine cleavage system H protein [K02437]

[Modules complete in this genome]
Tetrahydrofolate biosynthesis, GTP => THF (M00126)
Methionine degradation (M00035)
Betaine biosynthesis, choline => betaine (M00555)
Glycine cleavage system (M00621)
